FAD biosynthesis in Brevundimonas aurantiaca

Class: Cofactor biosynthesis. Proteins placed by automatic annotation (unreviewed entries).

Sub-pathway: FAD from FMN
Step 1 of 1: FAD synthase (EC 2.7.7.2); riboflavin kinase (EC 2.7.1.26). Genes: GGQ93_002190 (A0A7W9F8U6)
  FMN + ATP + H(+) = FAD + diphosphate [RHEA:17237]
  riboflavin + ATP = FMN + ADP + H(+) [RHEA:14357]
